L-leucine degradation in Batrachochytrium dendrobatidis JAM81

Class: Amino-acid degradation. Proteins placed by automatic annotation (unreviewed entries).

Sub-pathway: (S)-3-hydroxy-3-methylglutaryl-CoA from 3-isovaleryl-CoA
Step 2 of 3: methylcrotonoyl-CoA carboxylase (EC 6.4.1.4). Genes: BATDEDRAFT_34155 (F4NS36)
  3-methylbut-2-enoyl-CoA + hydrogencarbonate + ATP = 3-methyl-(2E)-glutaconyl-CoA + ADP + phosphate + H(+) [RHEA:13589]
